Organism: Pseudoduganella lurida. Proteins placed by automatic annotation (unreviewed entries).

Member: acyl phosphate:glycerol-3-phosphate acyltransferase (EC 2.3.1.275). Genes: plsY (IP91_03050, A0A562R5B1)
  an acyl phosphate + sn-glycerol 3-phosphate = a 1-acyl-sn-glycero-3-phosphate + phosphate [RHEA:34075]
Member: phosphate acyltransferase (EC 2.3.1.274). Genes: plsX (IP91_04014, A0A562R0D0)
  a fatty acyl-[ACP] + phosphate = an acyl phosphate + holo-[ACP] [RHEA:42292]

Pathway: phospholipid metabolism (lipid metabolism) in Pseudoduganella lurida.
